S-adenosylmethioninamine biosynthesis in Nitrincola iocasae

Class: Amine and polyamine biosynthesis. Proteins placed by automatic annotation (unreviewed entries).

Sub-pathway: S-adenosylmethioninamine from S-adenosyl-L-methionine
Step 1 of 1: adenosylmethionine decarboxylase (EC 4.1.1.50). Genes: speD (F5I99_11080, A0A5J6LE91)
  S-adenosyl-L-methionine + H(+) = S-adenosyl 3-(methylsulfanyl)propylamine + CO2 [RHEA:15981]
